# Protein homeostasis > protein quality control > ER Quality Control (ERQC) machinery > calnexin/calreticulin chaperone system > CNX-CRT cycle > membrane-anchored lectin chaperone (CNX)

Organism: Cucumis sativus
Source: MapMan bin assignment (MapMan store resource 536)

Genes assigned to this bin (1):
- csav3_1g009950

Identifier: 19.1.1.1.1.1
Parent bin: Protein homeostasis > protein quality control > ER Quality Control (ERQC) machinery > calnexin/calreticulin chaperone system > CNX-CRT cycle
